MapMan bin: RNA processing > RNA chaperone activities
Species: Magnolia biondii
Database: MapMan bin assignment (PLAZA 5.0)
Identifier: 16.7
Parent bin: RNA processing
Child terms with annotated genes: RNA processing > RNA chaperone activities > RNA chaperone (CSP) (8); RNA processing > RNA chaperone activities > RNA chaperone (RZ1) (2); RNA processing > RNA chaperone activities > RNA chaperone (LA/IRP2) (2)

RNA processing > RNA chaperone activities > RNA chaperone (CSP) (8):
MBI04_g22608_MAGBIO MBI05_g05279_MAGBIO MBI05_g43611_MAGBIO MBI07_g00475_MAGBIO MBI14_g04427_MAGBIO MBI15_g02684_MAGBIO MBI15_g46597_MAGBIO MBI18_g24218_MAGBIO

RNA processing > RNA chaperone activities > RNA chaperone (RZ1) (2):
MBI04_g13679_MAGBIO, MBI19_g03289_MAGBIO

RNA processing > RNA chaperone activities > RNA chaperone (LA/IRP2) (2):
MBI01_g07170_MAGBIO, MBI04_g19165_MAGBIO
